Protein lipoylation via exogenous pathway in Candidatus Uabimicrobium amorphum

Class: Protein modification. Proteins placed by automatic annotation (unreviewed entries).

Sub-pathway: protein N(6)-(lipoyl)lysine from lipoate
Step 1 of 2: lipoate--protein ligase (EC 6.3.1.20). Genes: UABAM_05822 (A0A5S9ISN3)
  L-lysyl-[lipoyl-carrier protein] + (R)-lipoate + ATP = N(6)-[(R)-lipoyl]-L-lysyl-[lipoyl-carrier protein] + AMP + diphosphate + H(+) [RHEA:49288]
